1,6-anhydro-N-acetylmuramate degradation in Pukyongiella litopenaei

Class: Amino-sugar metabolism. Proteins placed by automatic annotation (unreviewed entries).

Member: anhydro-N-acetylmuramic acid kinase (EC 2.7.1.170). Genes: anmK (C6Y53_18760, A0A2S0MV13)
  1,6-anhydro-N-acetyl-beta-muramate + ATP + H2O = N-acetyl-D-muramate 6-phosphate + ADP + H(+) [RHEA:24952]
